MapMan bin: Protein homeostasis > autophagy > phagophore expansion > membrane shuttling > ATG9-2-18 membrane-recruiting complex > component ATG2
Species: Dioscorea dumetorum
Database: MapMan bin assignment (PLAZA 5.0)
Identifier: 19.3.3.5.1.2
Parent bin: Protein homeostasis > autophagy > phagophore expansion > membrane shuttling > ATG9-2-18 membrane-recruiting complex

Genes assigned to this bin (1):
- DDU693G0254
